Organism: Beta vulgaris subsp. vulgaris
Source: MapMan bin assignment (MapMan store resource 534)

Genes assigned to this bin (1):
- bv5_118550_ujuy

MapMan bin: RNA processing > pre-RNA splicing > U12-type-intron-specific minor spliceosome > U11/U12 small nuclear ribonucleoprotein particle (snRNP) > RNA chaperone (U11/U12-31K)
Identifier: 16.1.2.2.3
Parent bin: RNA processing > pre-RNA splicing > U12-type-intron-specific minor spliceosome > U11/U12 small nuclear ribonucleoprotein particle (snRNP)
